A KEGG organism pathway
Organism: Ceratitis capitata (Mediterranean fruit fly) (Eukaryotes > Animals > Insects > Diptera)
Derived from the reference map by orthology, which does not show that the pathway is active here.
Only part of this genome's gene assignments is listed here.

## Reactions
Retinoate => all-trans-Retinoyl-beta-glucuronide. Retinoate + UDP-glucuronate <=> all-trans-Retinoyl-beta-glucuronide + UDP (R02902, EC 2.4.1.17). Catalysed by glucuronosyltransferase: Ugt317A1 (101448849), 101450646, 101450822, 101451322, 101451511, 101453533, 101453883, Ugt36A1 (101453935), 101455794, 101457723, 101458712, 101460759, 101461615, Ugt301D1 (101462823), Ugt316A1 (101463437).
11-cis-Retinol => 11-cis-Retinyl palmitate. Palmitoyl-CoA + 11-cis-Retinol <=> CoA + 11-cis-Retinyl palmitate (R08381, EC 2.3.1.76). Catalysed by diacylglycerol O-acyltransferase 1: mdy (101459788).
9-cis-Retinol <=> 9-cis-Retinal. 9-cis-Retinol + NADP+ <=> 9-cis-Retinal + NADPH + H+ (R08383, EC 1.1.1.-). Catalysed by dehydrogenase/reductase SDR family member 4: Dhrs4 (101456452).
Retinol <=> Retinal. Retinol + NAD+ <=> Retinal + NADH + H+ (R02124, EC 1.1.1.1, 1.1.1.105). Catalysed by alcohol dehydrogenase: 101450497, 101453058, 101453242, 101454300, 101454481; S-(hydroxymethyl)glutathione dehydrogenase / alcohol dehydrogenase: Fdh (101450875); all-trans-retinol dehydrogenase (NAD+): Ldsdh1 (101448950), 101449443, 101455622, 101457074.
Retinol => Retinyl ester. Acyl-CoA + Retinol <=> CoA + Retinyl ester (R02366, EC 2.3.1.76). Catalysed by diacylglycerol O-acyltransferase 1: mdy.
Retinol <=> Retinyl palmitate. Palmitoyl-CoA + Retinol <=> CoA + Retinyl palmitate (R02367, EC 2.3.1.76). Catalysed by diacylglycerol O-acyltransferase 1: mdy.
Retinol <=> Retinal. Retinol + NADP+ <=> Retinal + NADPH + H+ (R08379, EC 1.1.1.300, 1.1.1.-). Catalysed by dehydrogenase/reductase SDR family member 4: Dhrs4.

Name of this pathway: Retinol metabolism - Ceratitis capitata (Mediterranean fruit fly)
KEGG pathway ccat00830
Class: Metabolism > Metabolism of cofactors and vitamins
